Organism: Salinomyces thailandicus. Proteins placed by automatic annotation (unreviewed entries).

Sub-pathway: 2-oxobutanoate from L-threonine
Step 1 of 1: threonine ammonia-lyase (EC 4.3.1.19). Genes: B0A50_01678 (A0A4U0UAZ1)
  L-threonine = 2-oxobutanoate + NH4(+) [RHEA:22108]

Sub-pathway: L-isoleucine from 2-oxobutanoate
Step 1 of 4: acetolactate synthase (EC 2.2.1.6). Genes: B0A50_04661 (A0A4U0TV74)
  2 pyruvate + H(+) = (2S)-2-acetolactate + CO2 [RHEA:25249]
Step 2 of 4: ketol-acid reductoisomerase (NADP(+)) (EC 1.1.1.86); ketol-acid reductoisomerase [NAD(P)(+)] (EC 1.1.1.383). Genes: B0A50_02490 (A0A4U0U6E8)
  (2R)-2,3-dihydroxy-3-methylbutanoate + NADP(+) = (2S)-2-acetolactate + NADPH + H(+) [RHEA:22068]
  (2R,3R)-2,3-dihydroxy-3-methylpentanoate + NADP(+) = (S)-2-ethyl-2-hydroxy-3-oxobutanoate + NADPH + H(+) [RHEA:13493]
Step 3 of 4: dihydroxy-acid dehydratase (EC 4.2.1.9). Genes: B0A50_01735 (A0A4U0U8Z3)
  (2R)-2,3-dihydroxy-3-methylbutanoate = 3-methyl-2-oxobutanoate + H2O [RHEA:24809]
  (2R,3R)-2,3-dihydroxy-3-methylpentanoate = (S)-3-methyl-2-oxopentanoate + H2O [RHEA:27694]
Step 3 of 4: dihydroxy-acid dehydratase (EC 4.2.1.9). Genes: B0A50_03127 (A0A4U0U4I3)
  (2R,3R)-2,3-dihydroxy-3-methylpentanoate = (S)-3-methyl-2-oxopentanoate + H2O [RHEA:27694]
  (2R)-2,3-dihydroxy-3-methylbutanoate = 3-methyl-2-oxobutanoate + H2O [RHEA:24809]

Not placed at a step:
Other members. Genes: B0A50_05715 (A0A4U0TRN1)

Pathway: L-isoleucine biosynthesis (amino-acid biosynthesis) in Salinomyces thailandicus.
